# Various types of N-glycan biosynthesis - Entamoeba invadens
KEGG pathway eiv00513
Organism: Entamoeba invadens (Eukaryotes > Protists > Amoebozoa > Entamoeba)
The steps and any description are KEGG's general ones. This genome's genes are matched to them by orthology.
Class: Metabolism > Glycan biosynthesis and metabolism

[Reactions]
- (Glc)3 (GlcNAc)2 (Man)9 (PP-Dol)1 + Protein asparagine => Dolichyl diphosphate + (Glc)3 (GlcNAc)2 (Man)9 (Asn)1. Protein asparagine + G00008 <=> Dolichyl diphosphate + G00009 (R05976, EC 2.4.99.18). Catalysed by dolichyl-diphosphooligosaccharide---protein glycosyltransferase: EIN_404440, EIN_498120; dolichyl-diphosphooligosaccharide---protein glycosyltransferase subunit 1 (ribophorin I): EIN_153180, EIN_182430, EIN_380980; dolichyl-diphosphooligosaccharide---protein glycosyltransferase subunit DAD1/OST2: EIN_098480; dolichyl-diphosphooligosaccharide---protein glycosyltransferase subunit DDOST/WBP1: EIN_267350; oligosaccharyltransferase complex subunit OSTC: EIN_327790.
- UDP-N-acetyl-D-glucosamine + N-Acetyl-D-glucosaminyldiphosphodolichol <=> UDP + N,N'-Chitobiosyldiphosphodolichol (R05970, EC 2.4.1.141). Catalysed by beta-1,4-N-acetylglucosaminyltransferase: EIN_246900.
- GDP-D-mannose + N,N'-Chitobiosyldiphosphodolichol <=> GDP + G00003 (R05972, EC 2.4.1.142). Catalysed by beta-1,4-mannosyltransferase: EIN_484820.
- GDP-D-mannose + G00003 <=> GDP + G00004 (R05973, EC 2.4.1.132). Catalysed by alpha-1,3/alpha-1,6-mannosyltransferase: EIN_313420.
- G00005 + GDP-D-mannose <=> G10526 + GDP (R06127, EC 2.4.1.131). Catalysed by alpha-1,2-mannosyltransferase: EIN_492540.
- G10526 + GDP-D-mannose <=> G00006 + GDP (R06128, EC 2.4.1.131). Catalysed by alpha-1,2-mannosyltransferase: EIN_492540.
- GDP-D-mannose + G00004 <=> GDP + G00005 (R06238, EC 2.4.1.257). Catalysed by alpha-1,3/alpha-1,6-mannosyltransferase: EIN_313420.

[Other genes on the map]
- EIN_135640: beta-hexosaminidase beta chain precursor, putative [K12373; EC 3.2.1.52]
- EIN_146040: beta-hexosaminidase beta chain precursor, putative [K12373; EC 3.2.1.52]
- EIN_327280: beta-hexosaminidase alpha chain precursor, putative [K12373; EC 3.2.1.52]
